Pyruvate oxidation in Thiohalocapsa PB-PSB1

Genome GCA_016745215.1 (Gammaproteobacteria); 7 of 10 orthologous groups present.

- AceF, Pyruvate/2-oxoglutarate dehydrogenase complex, dihydrolipoamide acyltransferase (E2) component (COG0508; EC 2.3.1.12): N838_15020 (QQO54462.1, 582 aa), N838_31855 (QQO57268.1, 428 aa)
  N(6)-[(R)-dihydrolipoyl]-L-lysyl-[protein] + acetyl-CoA = N(6)-[(R)-S(8)-acetyldihydrolipoyl]-L-lysyl-[protein] + CoA
- PorA, Pyruvate:ferredoxin oxidoreductase or related 2-oxoacid:ferredoxin oxidoreductase, alpha subunit (COG0674; EC 1.2.7.1): N838_16855 (QQO54761.1, 1197 aa), N838_17255 (QQO54830.1, 1618 aa), N838_17275 (QQO54834.1, 651 aa), N838_24170 (QQO55982.1, 617 aa)
  2 oxidized [2Fe-2S]-[ferredoxin] + pyruvate + CoA = 2 reduced [2Fe-2S]-[ferredoxin] + acetyl-CoA + CO2 + H(+)
- PorB, Pyruvate:ferredoxin oxidoreductase or related 2-oxoacid:ferredoxin oxidoreductase, beta subunit (COG1013; EC 1.2.7.1): N838_16855 (QQO54761.1, 1197 aa), N838_17255 (QQO54830.1, 1618 aa), N838_17270 (QQO54833.1, 317 aa), N838_24165 (QQO55981.1, 277 aa)
  2 oxidized [2Fe-2S]-[ferredoxin] + pyruvate + CoA = 2 reduced [2Fe-2S]-[ferredoxin] + acetyl-CoA + CO2 + H(+)
- PorG, Pyruvate:ferredoxin oxidoreductase or related 2-oxoacid:ferredoxin oxidoreductase, gamma subunit (COG1014; EC 1.2.7.1): N838_16855 (QQO54761.1, 1197 aa), N838_17275 (QQO54834.1, 651 aa), N838_24170 (QQO55982.1, 617 aa)
  2 oxidized [2Fe-2S]-[ferredoxin] + pyruvate + CoA = 2 reduced [2Fe-2S]-[ferredoxin] + acetyl-CoA + CO2 + H(+)
- PorD, Pyruvate:ferredoxin oxidoreductase or related 2-oxoacid:ferredoxin oxidoreductase, delta subunit (COG1144; EC 1.2.7.1): N838_27000 (QQO56467.1, 653 aa)
  2 oxidized [2Fe-2S]-[ferredoxin] + pyruvate + CoA = 2 reduced [2Fe-2S]-[ferredoxin] + acetyl-CoA + CO2 + H(+)
- AceE, Pyruvate dehydrogenase complex, dehydrogenase (E1) component (COG2609; EC 1.2.4.1): N838_15025 (QQO54463.1, 885 aa)
  N(6)-[(R)-lipoyl]-L-lysyl-[protein] + pyruvate + H(+) = N(6)-[(R)-S(8)-acetyldihydrolipoyl]-L-lysyl-[protein] + CO2
- PDC1, TPP-dependent 2-oxoacid decarboxylase, includes indolepyruvate decarboxylase (COG3961; EC 4.1.1.1): N838_27840 (QQO56612.1, 571 aa), N838_29105 (QQO56818.1, 156 aa), N838_29260 (QQO56844.1, 552 aa)
  a 2-oxocarboxylate + H(+) = an aldehyde + CO2
Not found in this genome: AcoB (COG0022), AcoA (COG1071), PflD (COG1882)
